# Chromatin organisation > post-translational histone modification > histone lysine methylation > JmjC group histone demethylase activities > histone demethylase (KDM3)

Organism: Elaeis guineensis
Source: MapMan bin assignment (PLAZA 5.0)

Genes assigned to this bin (8):
p5.00_sc00005_p0058 p5.00_sc00017_p0090 p5.00_sc00021_p0056 p5.00_sc00021_p0057 p5.00_sc00103_p0071 p5.00_sc00154_p0015 p5.00_sc00345_p0001 p5.00_sc00345_p0002

Identifier: 12.3.3.8.1
Parent bin: Chromatin organisation > post-translational histone modification > histone lysine methylation > JmjC group histone demethylase activities
